Organism: Sorghum bicolor
Source: MapMan bin assignment (PLAZA 5.0)

Genes assigned to this bin (1):
- LOC110434161 (transcription factor bHLH101-like)

MapMan bin: Nutrient uptake > metal homeostasis > iron > regulation > bHLH-Ib-class iron/copper homeostasis regulator
Identifier: 25.4.2.1.6
Parent bin: Nutrient uptake > metal homeostasis > iron > regulation
